MapMan bin: Protein translocation > nucleus > nucleocytoplasmic transport > nuclear pore complex (NPC) > outer ring
Species: Ceratophyllum demersum
Database: MapMan bin assignment (PLAZA 5.0)
Identifier: 23.5.1.1.1
Parent bin: Protein translocation > nucleus > nucleocytoplasmic transport > nuclear pore complex (NPC)
Child terms with annotated genes: Protein translocation > nucleus > nucleocytoplasmic transport > nuclear pore complex (NPC) > outer ring > scaffold nucleoporin (NUP160) (1); Protein translocation > nucleus > nucleocytoplasmic transport > nuclear pore complex (NPC) > outer ring > scaffold nucleoporin (ELYS) (2); Protein translocation > nucleus > nucleocytoplasmic transport > nuclear pore complex (NPC) > outer ring > scaffold nucleoporin (NUP107) (2); Protein translocation > nucleus > nucleocytoplasmic transport > nuclear pore complex (NPC) > outer ring > scaffold nucleoporin (NUP133) (1); Protein translocation > nucleus > nucleocytoplasmic transport > nuclear pore complex (NPC) > outer ring > scaffold nucleoporin (NUP96/MOS3) (1); Protein translocation > nucleus > nucleocytoplasmic transport > nuclear pore complex (NPC) > outer ring > scaffold nucleoporin (NUP75/85) (1); Protein translocation > nucleus > nucleocytoplasmic transport > nuclear pore complex (NPC) > outer ring > scaffold nucleoporin (NUP43) (1); Protein translocation > nucleus > nucleocytoplasmic transport > nuclear pore complex (NPC) > outer ring > scaffold nucleoporin (SEH1) (1); Protein translocation > nucleus > nucleocytoplasmic transport > nuclear pore complex (NPC) > outer ring > scaffold nucleoporin (ALADIN) (1); Protein translocation > nucleus > nucleocytoplasmic transport > nuclear pore complex (NPC) > outer ring > scaffold nucleoporin (RAE1) (2)

Protein translocation > nucleus > nucleocytoplasmic transport > nuclear pore complex (NPC) > outer ring > scaffold nucleoporin (NUP160) (1):
- CDE01G0790

Protein translocation > nucleus > nucleocytoplasmic transport > nuclear pore complex (NPC) > outer ring > scaffold nucleoporin (ELYS) (2):
CDE02G3094, CDE11G0214

Protein translocation > nucleus > nucleocytoplasmic transport > nuclear pore complex (NPC) > outer ring > scaffold nucleoporin (NUP107) (2):
- CDE06G0404
- CDE07G1134

Protein translocation > nucleus > nucleocytoplasmic transport > nuclear pore complex (NPC) > outer ring > scaffold nucleoporin (NUP133) (1):
- CDE04G3337

Protein translocation > nucleus > nucleocytoplasmic transport > nuclear pore complex (NPC) > outer ring > scaffold nucleoporin (NUP96/MOS3) (1):
- CDE05G2347

Protein translocation > nucleus > nucleocytoplasmic transport > nuclear pore complex (NPC) > outer ring > scaffold nucleoporin (NUP75/85) (1):
CDE02G4285

Protein translocation > nucleus > nucleocytoplasmic transport > nuclear pore complex (NPC) > outer ring > scaffold nucleoporin (NUP43) (1):
CDE04G0171

Protein translocation > nucleus > nucleocytoplasmic transport > nuclear pore complex (NPC) > outer ring > scaffold nucleoporin (SEH1) (1):
- CDE02G0379

Protein translocation > nucleus > nucleocytoplasmic transport > nuclear pore complex (NPC) > outer ring > scaffold nucleoporin (ALADIN) (1):
CDE02G3082

Protein translocation > nucleus > nucleocytoplasmic transport > nuclear pore complex (NPC) > outer ring > scaffold nucleoporin (RAE1) (2):
- CDE10G1271
- CDE10G1274
